Vesicle trafficking > endocytic trafficking > ESCRT-mediated sorting > ESCRT-III complex > component VPS20
Medicago truncatula, MapMan bin assignment (PLAZA 5.0)

Identifier: 22.4.1.3.1
Parent bin: Vesicle trafficking > endocytic trafficking > ESCRT-mediated sorting > ESCRT-III complex

Genes assigned to this bin (1):
- Medtr3g096680
